Folate Metabolism in Microbulbifer mangrovi DD 13
Subsystem of EMBL GEMs Microbulbifer mangrovi DD 13, a genome-scale metabolic model of Microbulbifer mangrovi DD 13. It holds 12 reactions and 19 genes.
The model file names no subsystems; reactions are grouped by the subsystem or pathway that their identifiers have in BiGG, VMH, KEGG or MetaCyc, so a group may be only a fragment of its pathway.

1. Alkaline phosphatase  Dihydroneopterin (AKP1), EC 3.1.3.1
   2-Amino-4-hydroxy-6-(erythro-1,2,3-trihydroxypropyl)dihydropteridine triphosphate + 3 H2O → Dihydroneopterin + 2 H+ + 3 Phosphate  (cytosol)
   Genes: WP_078083061.1

2. Dihydrofolate reductase (DHFOR2)
   7,8-Dihydrofolate + NADP+ ⇌ NADPH + Folate  (cytosol)
   Genes: WP_078085519.1

3. Glycolaldehyde dehydrogenase (GCALDD), EC 1.2.1.21
   Glycolaldehyde + H2O + NAD+ → Glycolate + 2 H+ + NADH  (cytosol)
   Genes: WP_078082661.1 or WP_078086119.1

4. 2-amino-4-hydroxy-6-hydroxymethyldihydropteridine diphosphokinase (HPPK)
   ATP + 2 Amino 4 hydroxy 6 hydroxymethyl 7 8 dihydropteridine → AMP + H+ + 2 Amino 4 hydroxy 6 hydroxymethyl 7 8 dihydropteridine diphosphate  (cytosol)
   Genes: WP_078083910.1 or WP_078085348.1

5. Dihydropteroate synthase (FOLD3), EC 2.5.1.15
   4-Aminobenzoate + 2 Amino 4 hydroxy 6 hydroxymethyl 7 8 dihydropteridine diphosphate → Dihydropteroate + Diphosphate  (cytosol)
   Genes: WP_078084326.1 or WP_078085348.1

6. Aminomethyltransferase (FOMETRi), EC 2.1.2.10
   5-Formyltetrahydrofolate + H+ → H2O + 5,10-Methenyltetrahydrofolate  (cytosol)
   Genes: WP_078085497.1

7. Methenyltetrahydrofolate cyclohydrolase (MTHFC), EC 3.5.4.9
   H2O + 5,10-Methenyltetrahydrofolate ⇌ 10-Formyltetrahydrofolate + H+  (cytosol)
   Genes: WP_078083725.1

8. Formyltetrahydrofolate deformylase (FTHFD), EC 3.5.1.10
   10-Formyltetrahydrofolate + H2O → Formate + H+ + 5,6,7,8-Tetrahydrofolate  (cytosol)
   Genes: WP_078084559.1

9. Glycine Cleavage System (GLYCL), EC 2.1.2.10
   Glycine + NAD+ + 5,6,7,8-Tetrahydrofolate → CO2 + 5,10-Methylenetetrahydrofolate + NADH + Ammonium  (cytosol)
   Genes: (WP_078084563.1 and WP_078085510.1 and WP_078085511.1 and WP_078086034.1) or (WP_078085770.1 and WP_078085771.1 and WP_078085772.1 and WP_078086034.1)

10. Methylenetetrahydrofolate dehydrogenase (NADP) (MTHFD), EC 1.5.1.5
   5,10-Methylenetetrahydrofolate + NADP+ ⇌ 5,10-Methenyltetrahydrofolate + NADPH  (cytosol)
   Genes: WP_078083725.1

11. Tetrahydrofolate aminomethyltransferase (THFAT), EC 2.1.2.10
   H2O + 5,10-Methenyltetrahydrofolate → 5-Formyltetrahydrofolate + H+  (cytosol)
   Genes: WP_078083389.1

12. 5 10 methylenetetrahydrofolatereductase  NADPH (MTHFR3), EC 1.5.1.20
   2 H+ + 5,10-Methylenetetrahydrofolate + NADPH → 5-Methyltetrahydrofolate + NADP+  (cytosol)
   Genes: WP_078082910.1